Organism: Arenibacter nanhaiticus. Proteins placed by automatic annotation (unreviewed entries).

Sub-pathway: pyridoxine 5'-phosphate from D-erythrose 4-phosphate
Step 3 of 5: phosphoserine transaminase (EC 2.6.1.52). Genes: serC (SAMN04487911_10520, A0A1M6DHM4)
  O-phospho-L-serine + 2-oxoglutarate = 3-phosphooxypyruvate + L-glutamate [RHEA:14329]
  4-(phosphooxy)-L-threonine + 2-oxoglutarate = (R)-3-hydroxy-2-oxo-4-phosphooxybutanoate + L-glutamate [RHEA:16573]
Step 5 of 5: pyridoxine 5'-phosphate synthase (EC 2.6.99.2). Genes: pdxJ (SAMN04487911_1374, A0A1M6M4G5)
  3-amino-2-oxopropyl phosphate + 1-deoxy-D-xylulose 5-phosphate = pyridoxine 5'-phosphate + phosphate + 2 H2O + H(+) [RHEA:15265]

Pathway: pyridoxine 5'-phosphate biosynthesis (cofactor biosynthesis) in Arenibacter nanhaiticus.
